# O-Antigen nucleotide sugar biosynthesis - Superficieibacter sp. HKU1
KEGG pathway supe00541
Organism: Superficieibacter sp. HKU1 (Prokaryotes > Bacteria > Enterobacteria > Superficieibacter)
Genes are placed on KEGG's reference pathway by orthology. The organism may not use every step.
Class: Metabolism > Glycan biosynthesis and metabolism

The O-antigen is a repetitive glycan polymer with a repeat unit of two to six sugar residues, and comprises the outermost and immunogenic domain of the lipopolysaccharide (map00540). Most of the sugar residues are derived from nucleotide sugars and the genes for their biosynthesis seem to be well conserved among Gram-negative bacterial species. They include UDP-sugars synthesized from Glc-1P via UDP-Glc or from GlcNAc-1P via UDP-GlcNAc, GDP-sugars synthesized from Fru-6P via GDP-Man, and dTDP-sugars and CDP-sugars synthesized from Glc-1P via dTDP-Glc and CDP-Glc, respectively. CMP-sugars are also synthesized from UDP-GlcNAc. The O-antigen nucleotide sugar biosynthesis genes often form gene clusters with glycosyltransferase genes and other processing genes such as for translocation and polymerization.

[ADP-LDmanHep biosynthesis, sedoheptulose-7P => ADP-LDmanHep (module M00064, complete in this genome)]
(1) Sedoheptulose 7-phosphate <=> D-glycero-beta-D-manno-Heptose 7-phosphate (R05645, EC 5.3.1.28). Catalysed by D-sedoheptulose 7-phosphate isomerase: lpcA (P0H77_05530).
(2) D-glycero-beta-D-manno-Heptose 7-phosphate => D-glycero-beta-D-manno-Heptose 1,7-bisphosphate. ATP + D-glycero-beta-D-manno-Heptose 7-phosphate <=> ADP + D-glycero-beta-D-manno-Heptose 1,7-bisphosphate (R05646, EC 2.7.1.167). Catalysed by D-beta-D-heptose 7-phosphate kinase / D-beta-D-heptose 1-phosphate adenosyltransferase: hldE (P0H77_19165).
(3) D-glycero-beta-D-manno-Heptose 1,7-bisphosphate => D-glycero-beta-D-manno-Heptose 1-phosphate. D-glycero-beta-D-manno-Heptose 1,7-bisphosphate + H2O <=> D-glycero-beta-D-manno-Heptose 1-phosphate + Orthophosphate (R05647, EC 3.1.3.82). Catalysed by D-glycero-D-manno-heptose 1,7-bisphosphate phosphatase: gmhB (P0H77_05210).
(4) D-glycero-beta-D-manno-Heptose 1-phosphate => ADP-D-glycero-beta-D-manno-heptose. ATP + D-glycero-beta-D-manno-Heptose 1-phosphate <=> Diphosphate + ADP-D-glycero-beta-D-manno-heptose (R05644, EC 2.7.7.70). Catalysed by D-beta-D-heptose 7-phosphate kinase / D-beta-D-heptose 1-phosphate adenosyltransferase: hldE.
(5) ADP-D-glycero-beta-D-manno-heptose <=> ADP-L-glycero-beta-D-manno-heptose (R05176, EC 5.1.3.20). Catalysed by ADP-L-glycero-D-manno-heptose 6-epimerase: rfaD (P0H77_00925).

[CMP-KDO biosynthesis, ribulose-5P => CMP-KDO (module M00063, complete in this genome)]
(1) D-Ribulose 5-phosphate <=> D-Arabinose 5-phosphate. D-Arabinose 5-phosphate <=> D-Ribulose 5-phosphate (R01530, EC 5.3.1.13). Catalysed by arabinose-5-phosphate isomerase: kdsD (P0H77_20235).
(2) D-Arabinose 5-phosphate => 3-Deoxy-D-manno-octulosonate 8-phosphate. 3-Deoxy-D-manno-octulosonate 8-phosphate + Orthophosphate <=> Phosphoenolpyruvate + D-Arabinose 5-phosphate + H2O (R03254, EC 2.5.1.55). Catalysed by 2-dehydro-3-deoxyphosphooctonate aldolase (KDO 8-P synthase): kdsA (P0H77_12270).
(3) 3-Deoxy-D-manno-octulosonate 8-phosphate => 3-Deoxy-D-manno-octulosonate. 3-Deoxy-D-manno-octulosonate 8-phosphate + H2O <=> 3-Deoxy-D-manno-octulosonate + Orthophosphate (R03350, EC 3.1.3.45). Catalysed by 3-deoxy-D-manno-octulosonate 8-phosphate phosphatase (KDO 8-P phosphatase): kdsC (P0H77_20240).
(4) 3-Deoxy-D-manno-octulosonate => CMP-3-deoxy-D-manno-octulosonate. CTP + 3-Deoxy-D-manno-octulosonate <=> Diphosphate + CMP-3-deoxy-D-manno-octulosonate (R03351, EC 2.7.7.38). Catalysed by 3-deoxy-manno-octulosonate cytidylyltransferase (CMP-KDO synthetase): kdsB (P0H77_08695).

[dTDP-L-Rha biosynthesis, Glc-1P => dTDP-L-Rha (module M00793, complete in this genome)]
(1) D-Glucose 1-phosphate => dTDP-glucose. dTTP + D-Glucose 1-phosphate <=> Diphosphate + dTDP-glucose (R02328, EC 2.7.7.24). Catalysed by glucose-1-phosphate thymidylyltransferase: rfbA (P0H77_13710).
(2) dTDP-glucose => dTDP-4-oxo-6-deoxy-D-glucose. dTDP-glucose <=> dTDP-4-oxo-6-deoxy-D-glucose + H2O (R06513, EC 4.2.1.46). Catalysed by dTDP-glucose 4,6-dehydratase: rfbB (P0H77_13720).
(3) dTDP-4-oxo-6-deoxy-D-glucose <=> dTDP-4-dehydro-beta-L-rhamnose (R06514, EC 5.1.3.13). Catalysed by dTDP-4-dehydrorhamnose 3,5-epimerase: rfbC (P0H77_13725).
(4) dTDP-4-dehydro-beta-L-rhamnose => dTDP-L-rhamnose. dTDP-L-rhamnose + NADP+ <=> dTDP-4-dehydro-beta-L-rhamnose + NADPH + H+ (R02777, EC 1.1.1.133). Catalysed by dTDP-4-dehydrorhamnose reductase: rfbD (P0H77_13715).

[dTDP-D-Fuc4NAc biosynthesis, Glc-1P => dTDP-D-Fuc4NAc (module M01025, complete in this genome)]
(1) D-Glucose 1-phosphate => dTDP-glucose. Reaction R02328 (rfbA), as in step 1 of module M00793.
(2) dTDP-glucose => dTDP-4-oxo-6-deoxy-D-glucose. Reaction R06513 (rfbB), as in step 2 of module M00793.
(3) dTDP-4-oxo-6-deoxy-D-glucose => dTDP-4-amino-4,6-dideoxy-D-galactose. dTDP-4-amino-4,6-dideoxy-D-galactose + 2-Oxoglutarate <=> dTDP-4-oxo-6-deoxy-D-glucose + L-Glutamate (R04438, EC 2.6.1.59). Catalysed by dTDP-4-amino-4,6-dideoxygalactose transaminase: rffA (P0H77_21950).
(4) dTDP-4-amino-4,6-dideoxy-D-galactose => dTDP-4-acetamido-4,6-dideoxy-alpha-D-galactose. Acetyl-CoA + dTDP-4-amino-4,6-dideoxy-D-galactose <=> CoA + dTDP-4-acetamido-4,6-dideoxy-alpha-D-galactose (R10142, EC 2.3.1.210). Catalysed by dTDP-4-amino-4,6-dideoxy-D-galactose acyltransferase: rffC (P0H77_21955).

[GDP-L-Fuc biosynthesis, GDP-Man => GDP-L-Fuc (module M01016, complete in this genome)]
(1) GDP-mannose => GDP-4-dehydro-6-deoxy-D-mannose. GDP-mannose <=> GDP-4-dehydro-6-deoxy-D-mannose + H2O (R00888, EC 4.2.1.47). Catalysed by GDPmannose 4,6-dehydratase: gmd (P0H77_13865).
(2) GDP-4-dehydro-6-deoxy-D-mannose => GDP-L-fucose. GDP-L-fucose + NADP+ <=> GDP-4-dehydro-6-deoxy-D-mannose + NADPH + H+ (R05692, EC 1.1.1.271). Catalysed by GDP-L-fucose synthase: P0H77_13860.

[UDP-ManNAcA biosynthesis, UDP-GlcNAc => UDP-ManNAcA (module M01014, complete in this genome)]
(1) UDP-N-acetyl-alpha-D-glucosamine <=> UDP-N-acetyl-D-mannosamine (R00420, EC 5.1.3.14). Catalysed by UDP-N-acetylglucosamine 2-epimerase (non-hydrolysing): wecB (P0H77_21965).
(2) UDP-N-acetyl-D-mannosamine => UDP-N-acetyl-D-mannosaminouronate. UDP-N-acetyl-D-mannosamine + 2 NAD+ + H2O <=> UDP-N-acetyl-D-mannosaminouronate + 2 NADH + 2 H+ (R03317, EC 1.1.1.336). Catalysed by UDP-N-acetyl-D-mannosaminuronic acid dehydrogenase: wecC (P0H77_21960).

[GDP-DDmanHep biosynthesis, sedoheptulose-7P => GDP-DDmanHep (module M01028, partly present)]
(1) Sedoheptulose 7-phosphate <=> D-glycero-alpha-D-manno-Heptose 7-phosphate (R09769, EC 5.3.1.28). Catalysed by D-sedoheptulose 7-phosphate isomerase: lpcA.
(2) D-glycero-alpha-D-manno-Heptose 7-phosphate => D-glycero-alpha-D-manno-Heptose 1,7-bisphosphate. Reaction R09770. No gene is listed for this step.
(3) D-glycero-alpha-D-manno-Heptose 1,7-bisphosphate => D-glycero-alpha-D-manno-Heptose 1-phosphate. D-glycero-alpha-D-manno-Heptose 1,7-bisphosphate + H2O <=> D-glycero-alpha-D-manno-Heptose 1-phosphate + Orthophosphate (R09771, EC 3.1.3.83). Catalysed by D-glycero-D-manno-heptose 1,7-bisphosphate phosphatase: gmhB.
(4) D-glycero-alpha-D-manno-Heptose 1-phosphate => GDP-D-glycero-alpha-D-manno-heptose. Reaction R09772. No gene is listed for this step.

[Further reactions]
* UDP-glucose => UDP-glucuronate. UDP-glucose + H2O + 2 NAD+ <=> UDP-glucuronate + 2 NADH + 2 H+ (R00286, EC 1.1.1.22). Catalysed by UDPglucose 6-dehydrogenase: ugd (P0H77_13765).
* D-Mannose 1-phosphate <=> GDP-mannose. GTP + D-Mannose 1-phosphate <=> Diphosphate + GDP-mannose (R00885, EC 2.7.7.13). Catalysed by mannose-1-phosphate guanylyltransferase: cpsB (P0H77_13845).
* N-Acetylneuraminate => N-Acetyl-D-mannosamine. N-Acetylneuraminate <=> N-Acetyl-D-mannosamine + Pyruvate (R01811, EC 4.1.3.3). Catalysed by N-acetylneuraminate lyase: nanA (P0H77_02885).
* D-Glucose 1-phosphate <=> UDP-glucose. UTP + D-Glucose 1-phosphate <=> Diphosphate + UDP-glucose (R00289, EC 2.7.7.9). Catalysed by UTP--glucose-1-phosphate uridylyltransferase: galU (P0H77_12110), galF (P0H77_13810).
* N-Acetyl-alpha-D-glucosamine 1-phosphate => UDP-N-acetyl-alpha-D-glucosamine. UTP + N-Acetyl-alpha-D-glucosamine 1-phosphate <=> Diphosphate + UDP-N-acetyl-alpha-D-glucosamine (R00416, EC 2.7.7.23). Catalysed by bifunctional UDP-N-acetylglucosamine pyrophosphorylase / glucosamine-1-phosphate N-acetyltransferase: glmU (P0H77_23065).

[Compounds on the reference map, across all species]
UDP-glucose; UDP-N-acetyl-alpha-D-glucosamine; UDP-alpha-D-galactose; D-Fructose 6-phosphate; GDP-mannose; D-Glucose 1-phosphate; CMP-N-acetylneuraminate; UDP-glucuronate; UDP-N-acetyl-D-galactosamine; N-Acetylneuraminate; D-Mannose 6-phosphate; GDP-L-fucose; CDP-glucose; UDP-D-galacturonate; D-Mannose 1-phosphate; N-Acetyl-D-mannosamine; dTDP-4-dehydro-beta-L-rhamnose; dTDP-glucose; UDP-N-acetyl-D-mannosamine; CDP-4-dehydro-6-deoxy-D-glucose; GDP-4-dehydro-6-deoxy-D-mannose; CDP-abequose; UDP-L-iduronate; GDP-6-deoxy-D-talose; GDP-6-deoxy-D-mannose; dTDP-6-deoxy-beta-L-talose; dTDP-L-rhamnose; CDP-3,6-dideoxy-D-glucose; CDP-3,6-dideoxy-D-mannose; UDP-alpha-D-galactofuranose; dTDP-4-amino-4,6-dideoxy-D-glucose; CDP-4-dehydro-3,6-dideoxy-D-glucose; dTDP-4-amino-4,6-dideoxy-D-galactose; N-Acetyl-alpha-D-glucosamine 1-phosphate; UDP-N-acetyl-2-amino-2-deoxy-D-glucuronate; UDP-2-acetamido-4-dehydro-2,6-dideoxyglucose; UDP-2-acetamido-4-amino-2,4,6-trideoxy-alpha-D-glucose; dTDP-4-acetamido-4,6-dideoxy-D-glucose; UDP-N-acetyl-D-mannosaminouronate; dTDP-D-fucose; dTDP-4-oxo-6-deoxy-D-glucose; dTDP-3-oxo-6-deoxy-D-glucose; dTDP-3-amino-3,6-dideoxy-D-glucose; UDP-N-acetyl-D-galactosaminuronic acid; CDP-4-dehydro-3,6-dideoxy-D-glucose epimer; CDP-ascarylose; UDP-2,3-diacetamido-2,3-dideoxy-alpha-D-glucuronate; UDP-2,3-diacetamido-2,3-dideoxy-alpha-D-mannuronate; UDP-2-acetamido-2,6-dideoxy-beta-L-arabino-hexos-4-ulose; dTDP-3-amino-3,6-dideoxy-alpha-D-galactopyranose; dTDP-3-dehydro-6-deoxy-alpha-D-galactopyranose; UDP-4-amino-4,6-dideoxy-N-acetyl-beta-L-altrosamine; UDP-2,4-bis(acetamido)-2,4,6-trideoxy-beta-L-altropyranose; 2,4-Bis(acetamido)-2,4,6-trideoxy-beta-L-altropyranose; Pseudaminic acid; CMP-pseudaminic acid; dTDP-3-acetamido-3,6-dideoxy-alpha-D-galactopyranose; UDP-2-acetamido-3-amino-2,3-dideoxy-alpha-D-glucuronate; UDP-2-acetamido-2-deoxy-alpha-D-ribo-hex-3-uluronate; dTDP-4-acetamido-4,6-dideoxy-alpha-D-galactose; GDP-4-dehydro-3,6-dideoxy-alpha-D-mannose; GDP-beta-L-colitose; GDP-4-amino-4,6-dideoxy-alpha-D-mannose; GDP-4-acetamido-4,6-dideoxy-alpha-D-mannose; dTDP-alpha-D-fucofuranose; UDP-2-acetamido-2,6-dideoxy-beta-L-talose; UDP-2-acetamido-2,6-dideoxy-beta-L-lyxo-4-hexulose; UDP-N-acetyl-beta-L-fucosamine; UDP-2-acetamido-2-deoxy-alpha-D-galacturonamide; UDP-2,3-dideoxy-2-acetamido-3-acetamidino-alpha-D-mannuronic acid; UDP-2-acetamido-4-(D-alanylamino)-2,4,6-trideoxy-alpha-D-glucopyranose; UDP-2-acetamido-4-(D-alanylamino)-2,4,6-trideoxy-alpha-D-mannopyranose; 2-Acetamido-4-(D-alanylamino)-2,4,6-trideoxy-D-mannopyranose; 5-N-Acetyl-7-N-(D-alanyl)-legionaminic acid; CMP-5-N-acetyl-7-N-(D-alanyl)-legionaminic acid; UDP-2,4-diacetamido-2,4,6-trideoxy-beta-L-idose; UDP-2,4-diacetamido-2,4,6-trideoxy-beta-L-gulose; 2,4-Diacetamido-2,4,6-trideoxy-beta-L-gulose; 5,7-Diacetamido-3,5,7,9-tetradeoxy-L-glycero-D-galacto-non-2-ulosonic acid; CMP-5,7-diacetamido-3,5,7,9-tetradeoxy-L-glycero-D-galacto-non-2-ulosonic acid; dTDP-3-acetamido-3,6-dideoxy-alpha-D-glucose; UDP-2-acetamido-2,6-dideoxy-beta-L-mannose; UDP-2-acetamido-2,6-dideoxy-beta-L-glucose; UDP-2-acetamido-2,6-dideoxy-alpha-D-galactose; UDP-2-acetamido-2,6-dideoxy-alpha-D-glucose; UDP-2,6-dideoxy-2-acetamidino-beta-L-galactose; UDP-4-amino-4,6-dideoxy-N-acetyl-beta-L-idosamine; GDP-N-formyl-alpha-D-perosamine; UDP-2-acetamido-4-amino-2,4,6-trideoxy-D-galactose; UDP-2-acetamido-2-deoxy-L-altruronic acid

[Modules complete in this genome]
* CMP-KDO biosynthesis, ribulose-5P => CMP-KDO (M00063)
* ADP-LDmanHep biosynthesis, sedoheptulose-7P => ADP-LDmanHep (M00064)
* dTDP-L-Rha biosynthesis, Glc-1P => dTDP-L-Rha (M00793)
* GDP-L-Fuc biosynthesis, GDP-Man => GDP-L-Fuc (M01016)
* UDP-ManNAcA biosynthesis, UDP-GlcNAc => UDP-ManNAcA (M01014)
* dTDP-D-Fuc4NAc biosynthesis, Glc-1P => dTDP-D-Fuc4NAc (M01025)

[Related pathways]
* Amino sugar and nucleotide sugar metabolism
